Organism: Acromyrmex insinuator. Proteins placed by automatic annotation (unreviewed entries).

Other members. Genes: Coq9 (G6Z75_0002310, A0A836JIS4)

Pathway: ubiquinone biosynthesis (cofactor biosynthesis) in Acromyrmex insinuator.
